(S)-allantoin degradation in Paremcibacter congregatus

Class: Nitrogen metabolism. Proteins placed by automatic annotation (unreviewed entries).

Sub-pathway: (S)-ureidoglycolate from allantoate (aminidohydrolase route)
Step 1 of 1: allantoicase (EC 3.5.3.4). Genes: alc (CRD36_07725, A0A2G4YSG6)
  allantoate + H2O = (S)-ureidoglycolate + urea [RHEA:11016]
